EMBL GEMs Marinobacterium stanieri DSM 7027: Oxidative Phosphorylation
Organism: Marinobacterium stanieri DSM 7027
19 reactions and 41 genes.
The model file names no subsystems; reactions are grouped by the subsystem or pathway that their identifiers have in BiGG, VMH, KEGG or MetaCyc, so a group may be only a fragment of its pathway.

- 2 H+ [cytosol] + 0.5 O2 [cytosol] + Ubiquinol-8 [cytosol] => H2O [cytosol] + Ubiquinone-8 [cytosol] + 2 H+ [extracellular space]. Cytochrome oxidase bd (ubiquinol-8: 2 protons), encoded by WP_076461757.1 and WP_076461759.1.
- 2 H+ [cytosol] + 0.5 O2 [cytosol] + Ubiquinol-8 [cytosol] => H2O [cytosol] + Ubiquinone-8 [cytosol] + 2 H+ [periplasm]. Cytochrome oxidase bd (ubiquinol-8: 2 protons) (periplasm), encoded by (WP_076460563.1 and WP_076460565.1) or (WP_076461757.1 and WP_076461759.1).
- 2.5 H+ [cytosol] + 0.5 O2 [cytosol] + Ubiquinol-8 [cytosol] => H2O [cytosol] + Ubiquinone-8 [cytosol] + 2.5 H+ [extracellular space]. Cytochrome oxidase bo3 (ubiquinol-8: 2.5 protons), encoded by WP_010322369.1 and WP_076462888.1 and WP_076462889.1 and WP_076462890.1.
- 4 H+ [cytosol] + 0.5 O2 [cytosol] + Ubiquinol-8 [cytosol] => H2O [cytosol] + Ubiquinone-8 [cytosol] + 4 H+ [periplasm]. Cytochrome oxidase bo3 (ubiquinol-8: 4 protons) (periplasm), encoded by WP_010322369.1 and WP_076462888.1 and WP_076462889.1 and WP_076462890.1.
- L-Lactate + Ubiquinone-8 => Pyruvate + Ubiquinol-8 in the cytosol. L-Lactate dehydrogenase (ubiquinone) (EC 1.1.2.3), encoded by WP_076462479.1 or WP_076463491.1 or (WP_076460964.1 and WP_076460966.1 and WP_076460968.1).
- H+ + NADH + Ubiquinone-8 => NAD+ + Ubiquinol-8 in the cytosol. NADH dehydrogenase (ubiquinone-8 ), encoded by WP_076462170.1.
- H+ + NADPH + Ubiquinone-8 => NADP+ + Ubiquinol-8 in the cytosol. NADPH Quinone Reductase (Ubiquinone-8), encoded by WP_083703051.1.
- NAD+ + NADPH => NADH + NADP+ in the cytosol. NAD transhydrogenase (EC 1.6.1.3), encoded by WP_076462504.1 or (WP_076460657.1 and WP_076460659.1 and WP_076460661.1).
- 5 H+ + 3 NADH + Nitrite => 2 H2O + 3 NAD+ + Ammonium in the cytosol. Nitrite Reductase (NADH) (EC 1.7.1.4), encoded by WP_076460540.1 and WP_076460542.1.
- Ubiquinone-8 + Succinate => Fumarate + Ubiquinol-8 in the cytosol. Succinate dehydrogenase (irreversible), encoded by WP_010324260.1 and WP_010324261.1 and WP_029511226.1 and WP_076461498.1.
- H+ + NADPH + Oxidized thioredoxin => NADP+ + Reduced thioredoxin in the cytosol. Thioredoxin reductase (NADPH) (EC 1.8.1.9), encoded by WP_010323199.1 or WP_076460362.1 or WP_076461435.1 or (WP_010321553.1 and WP_010323199.1).
- 0.5 O2 + 2 Ferrocytochrome c C42H53FeN8O6S2 => H2O + 2 Ferricytochrome c in the cytosol. CYO1b, encoded by (WP_010321595.1 and WP_010321597.1 and WP_076464714.1 and WP_076465064.1) or (WP_010324313.1 and WP_010324314.1 and WP_010324315.1 and WP_010324316.1).
- 2 H+ [cytosol] + Ubiquinol-8 [cytosol] + 2 Ferricytochrome c [cytosol] => Ubiquinone-8 [cytosol] + 2 H+ [periplasm] + 2 Ferrocytochrome c C42H53FeN8O6S2 [cytosol]. CYO1 KT, encoded by WP_010321799.1 and WP_076460208.1 and WP_076460210.1.
- 2 H+ [cytosol] + Menaquinol 8 [cytosol] + 0.5 O2 [cytosol] => H2O [cytosol] + Menaquinone 8 [cytosol] + 2 H+ [periplasm]. Cytochrome oxidase bd (menaquinol-8: 2 protons) (periplasm), encoded by WP_076461757.1 and WP_076461759.1.
- L-Lactate + Menaquinone 8 => Menaquinol 8 + Pyruvate in the cytosol. L-Lactate dehydrogenase (menaquinone) (EC 1.1.2.3), encoded by WP_076462479.1 or WP_076463491.1 or (WP_076460964.1 and WP_076460966.1 and WP_076460968.1).
- H+ + Menaquinone 8 + NADH => Menaquinol 8 + NAD+ in the cytosol. NADH dehydrogenase (menaquinone-8 & 0 protons), encoded by WP_076462170.1 or WP_076463852.1.
- H+ + Menaquinone 8 + NADPH => Menaquinol 8 + NADP+ in the cytosol. NADPH Quinone Reductase (Menaquinone-8), encoded by WP_076463852.1.
- 2-Demethylmenaquinol 8 [cytosol] + Dimethyl sulfoxide [extracellular space] => 2-Demethylmenaquinone 8 [cytosol] + Dimethyl sulfide [extracellular space] + H2O [extracellular space]. Dimethyl sulfoxide reductase (Demethylmenaquinol 8), no gene assigned.
- 2-Demethylmenaquinone 8 + H+ + NADH => 2-Demethylmenaquinol 8 + NAD+ in the cytosol. NADH dehydrogenase (demethylmenaquinone-8 & 0 protons), encoded by WP_076462170.1.

Genes: WP_010321595.1, WP_010321597.1, WP_076464714.1, WP_076465064.1, WP_010324313.1, WP_010324314.1, WP_010324315.1, WP_010324316.1, WP_010321799.1, WP_076460208.1, WP_076460210.1, WP_076461757.1, WP_076461759.1, WP_076460563.1, WP_076460565.1, WP_010322369.1, WP_076462888.1, WP_076462889.1, WP_076462890.1, WP_076462479.1, WP_076463491.1, WP_076460964.1, WP_076460966.1, WP_076460968.1, WP_076462170.1, WP_076463852.1, WP_083703051.1, WP_076462504.1, WP_076460657.1, WP_076460659.1, WP_076460661.1, WP_076460540.1, WP_076460542.1, WP_010324260.1, WP_010324261.1, WP_029511226.1, WP_076461498.1, WP_010323199.1, WP_076460362.1, WP_076461435.1, WP_010321553.1